Chorismate Biosynthesis (PW409955)

Organism: Parasutterella excrementihominis YIT 11859
Category: Metabolic
Propagated by homology from PW000816

Summary
Chorismate is an intermediate in tyrosine, phenylalanine and tryptophan synthesis and a precursor for folic acid, ubiquinone, enterochelin and menaquinone. Three enzymes catalyze the first step in chorismate biosynthesis. Synthesis may be reduced by feedback inhibition of tyrosine, phenylalanine and tryptophan to the enzymes. The biosynthesis of chorismate starts with D-Erythrose-4-phosphate getting transformed into 3-deoxy-D-arabino-heptulosonate-7-phosphate through a phospho-2-dehydro-3-deoxyheptonate aldolase. This is followed by a 3-dehydroquinate synthase converting the 3-deoxy-D-arabino-heptulosonate-7-phosphate into a 3-dehydroquinate which in turn is conveted to 3-dehydroshikimate through a 3-dehydroquinate dehydratase. At this point 3-dehydroshikimate can be turned into Shikimic acid through 2 different reactions involving Quinate/shikimate dehydrogenase and shikimate dehydrogenase 2. Shikimic acid is phosphorylated by Shikimate kinase 2 into shikimate 3-phosphate. Shikimate 3- phophate and a phosphoenolpyruvic acid are then joined through a 3-phosphoshikimate 1-carboxyvinyltransferase to produce a 5-enoylpyruvyl-shikimate 3-phosphate while releasing a phosphate. This in turn produces our final product Chorismate through a chorismate synthase.

Reactions among these elements
1. 3-deoxy-D-arabino-heptulosonate-7-phosphate => Phosphate + 3-Dehydroquinate; enzyme: 3-dehydroquinate synthase
2. 3-Dehydroquinate => Water + 3-dehydroshikimate; enzyme:  3-dehydroquinate dehydratase
3. 5-enolpyruvyl-shikimate 3-phosphate => Phosphate + Chorismate; enzyme: chorismate synthase
4. Shikimic acid + Adenosine triphosphate => shikimate 3-phosphate + Adenosine diphosphate + Hydrogen Ion; enzyme: shikimate kinase

Proteins
Phospho-2-dehydro-3-deoxyheptonate aldolase; 3-dehydroquinate synthase; 3-dehydroquinate dehydratase; Shikimate kinase; 3-phosphoshikimate 1-carboxyvinyltransferase; Chorismate synthase; Shikimate dehydrogenase (NADP(+))

Genes in the diagram
HMPREF9439_00580, aroB, aroD, aroK, aroA, aroC, aroE

Compounds and other labels in the diagram
3-Dehydroquinate; 3-dehydroshikimate; 3-deoxy-D-arabino-heptulosonate-7-phosphate; 5-enolpyruvyl-shikimate 3-phosphate; Adenosine diphosphate; Adenosine triphosphate; Chorismate; D-Erythrose 4-phosphate; Hydrogen Ion; NADP; NADPH; Phosphate; Phosphoenolpyruvic acid; Quinate; shikimate 3-phosphate; Shikimic acid; Water